Organism: Malassezia globosa CBS 7966. Proteins placed by automatic annotation (unreviewed entries).

Sub-pathway: (S)-dihydroorotate from bicarbonate
Step 2 of 3: aspartate carbamoyltransferase (EC 2.1.3.2); carbamoyl-phosphate synthase (glutamine-hydrolyzing) (EC 6.3.5.5); dihydroorotase (EC 3.5.2.3); carbamoyl-phosphate synthase (ammonia) (EC 6.3.4.16); glutaminase (EC 3.5.1.2). Genes: MGL_1489 (A8PXN5)
  carbamoyl phosphate + L-aspartate = N-carbamoyl-L-aspartate + phosphate + H(+) [RHEA:20013]
  hydrogencarbonate + L-glutamine + 2 ATP + H2O = carbamoyl phosphate + L-glutamate + 2 ADP + phosphate + 2 H(+) [RHEA:18633]
  (S)-dihydroorotate + H2O = N-carbamoyl-L-aspartate + H(+) [RHEA:24296]
  hydrogencarbonate + NH4(+) + 2 ATP = carbamoyl phosphate + 2 ADP + phosphate + 2 H(+) [RHEA:18029]
  L-glutamine + H2O = L-glutamate + NH4(+) [RHEA:15889]

Sub-pathway: orotate from (S)-dihydroorotate (quinone route)
Step 1 of 1: dihydroorotate dehydrogenase (quinone) (EC 1.3.5.2). Genes: MGL_2878 (A8Q682)
  (S)-dihydroorotate + a quinone = orotate + a quinol [RHEA:30187]

Sub-pathway: UMP from orotate
Step 2 of 2: orotidine-5'-phosphate decarboxylase (EC 4.1.1.23). Genes: NTH1 (MGL_0399, A8PTB8)
  orotidine 5'-phosphate + H(+) = UMP + CO2 [RHEA:11596]

Not placed at a step:
Other members. Genes: MGL_0262 (A8PSI2), MGL_2447 (A8Q3M3)

Pathway: UMP biosynthesis via de novo pathway (pyrimidine metabolism) in Malassezia globosa CBS 7966.
